Fatty acid biosynthesis - Cydia strobilella (spruce-seed moth)
KEGG pathway cstb00061
Organism: Cydia strobilella (spruce-seed moth) (Eukaryotes > Animals > Insects > Lepidoptera)
Genes are placed on KEGG's reference pathway by orthology. The organism may not use every step.
Class: Metabolism > Lipid metabolism

Fatty acid biosynthesis, elongation (module M00083, complete in this genome)
1. Acetyl-[acyl-carrier protein] + Malonyl-[acyl-carrier protein] => Acetoacetyl-[acp]. Acetyl-[acyl-carrier protein] + Malonyl-[acyl-carrier protein] <=> Acetoacetyl-[acp] + CO2 + Acyl-carrier protein (R04355, EC 2.3.1.179, 2.3.1.85). Catalysed by fatty acid synthase, animal type: 134741298, FASN1 (134745403), 134747784, 134748511, 134749886, 134749887, FASN3 (134750225), 134755633; 3-oxoacyl-[acyl-carrier-protein] synthase II: 134742391.
2. Acetoacetyl-[acp] <=> (3R)-3-Hydroxybutanoyl-[acyl-carrier protein]. (3R)-3-Hydroxybutanoyl-[acyl-carrier protein] + NADP+ <=> Acetoacetyl-[acp] + NADPH + H+ (R04533, EC 2.3.1.85). Catalysed by fatty acid synthase, animal type: 134741298, FASN1, 134747784, 134748511, 134749886, 134749887, FASN3, 134755633.
3. (3R)-3-Hydroxybutanoyl-[acyl-carrier protein] <=> But-2-enoyl-[acyl-carrier protein]. (3R)-3-Hydroxybutanoyl-[acyl-carrier protein] <=> But-2-enoyl-[acyl-carrier protein] + H2O (R04428, EC 2.3.1.85). Catalysed by fatty acid synthase, animal type: 134741298, FASN1, 134747784, 134748511, 134749886, 134749887, FASN3, 134755633.
4. But-2-enoyl-[acyl-carrier protein] <=> Butyryl-[acp]. Butyryl-[acp] + NADP+ <=> But-2-enoyl-[acyl-carrier protein] + NADPH + H+ (R04430, EC 2.3.1.85, 1.3.1.-). Catalysed by fatty acid synthase, animal type: 134741298, FASN1, 134747784, 134748511, 134749886, 134749887, FASN3, 134755633; mitochondrial enoyl-[acyl-carrier protein] reductase / trans-2-enoyl-CoA reductase: 134746600.
5. Butyryl-[acp] + Malonyl-[acyl-carrier protein] => 3-Oxohexanoyl-[acp]. Butyryl-[acp] + Malonyl-[acyl-carrier protein] <=> 3-Oxohexanoyl-[acp] + CO2 + Acyl-carrier protein (R04952, EC 2.3.1.179, 2.3.1.85). Catalysed by fatty acid synthase, animal type: 134741298, FASN1, 134747784, 134748511, 134749886, 134749887, FASN3, 134755633; 3-oxoacyl-[acyl-carrier-protein] synthase II: 134742391.
6. 3-Oxohexanoyl-[acp] <=> (3R)-3-Hydroxyhexanoyl-[acyl-carrier protein]. (3R)-3-Hydroxyhexanoyl-[acyl-carrier protein] + NADP+ <=> 3-Oxohexanoyl-[acp] + NADPH + H+ (R04953, EC 2.3.1.85). Catalysed by fatty acid synthase, animal type: 134741298, FASN1, 134747784, 134748511, 134749886, 134749887, FASN3, 134755633.
7. (3R)-3-Hydroxyhexanoyl-[acyl-carrier protein] <=> trans-Hex-2-enoyl-[acp]. (3R)-3-Hydroxyhexanoyl-[acyl-carrier protein] <=> trans-Hex-2-enoyl-[acp] + H2O (R04954, EC 2.3.1.85). Catalysed by fatty acid synthase, animal type: 134741298, FASN1, 134747784, 134748511, 134749886, 134749887, FASN3, 134755633.
8. trans-Hex-2-enoyl-[acp] <=> Hexanoyl-[acp]. Hexanoyl-[acp] + NADP+ <=> trans-Hex-2-enoyl-[acp] + NADPH + H+ (R04956, EC 2.3.1.85, 1.3.1.-). Catalysed by fatty acid synthase, animal type: 134741298, FASN1, 134747784, 134748511, 134749886, 134749887, FASN3, 134755633; mitochondrial enoyl-[acyl-carrier protein] reductase / trans-2-enoyl-CoA reductase: 134746600.
9. Hexanoyl-[acp] + Malonyl-[acyl-carrier protein] => 3-Oxooctanoyl-[acp]. Hexanoyl-[acp] + Malonyl-[acyl-carrier protein] <=> 3-Oxooctanoyl-[acp] + CO2 + Acyl-carrier protein (R04957, EC 2.3.1.179, 2.3.1.85). Catalysed by fatty acid synthase, animal type: 134741298, FASN1, 134747784, 134748511, 134749886, 134749887, FASN3, 134755633; 3-oxoacyl-[acyl-carrier-protein] synthase II: 134742391.
10. 3-Oxooctanoyl-[acp] <=> (3R)-3-Hydroxyoctanoyl-[acyl-carrier protein]. (3R)-3-Hydroxyoctanoyl-[acyl-carrier protein] + NADP+ <=> 3-Oxooctanoyl-[acp] + NADPH + H+ (R04536, EC 2.3.1.85). Catalysed by fatty acid synthase, animal type: 134741298, FASN1, 134747784, 134748511, 134749886, 134749887, FASN3, 134755633.
11. (3R)-3-Hydroxyoctanoyl-[acyl-carrier protein] <=> trans-Oct-2-enoyl-[acp]. (3R)-3-Hydroxyoctanoyl-[acyl-carrier protein] <=> trans-Oct-2-enoyl-[acp] + H2O (R04537, EC 2.3.1.85). Catalysed by fatty acid synthase, animal type: 134741298, FASN1, 134747784, 134748511, 134749886, 134749887, FASN3, 134755633.
12. trans-Oct-2-enoyl-[acp] <=> Octanoyl-[acp]. Octanoyl-[acp] + NADP+ <=> trans-Oct-2-enoyl-[acp] + NADPH + H+ (R04959, EC 2.3.1.85, 1.3.1.-). Catalysed by fatty acid synthase, animal type: 134741298, FASN1, 134747784, 134748511, 134749886, 134749887, FASN3, 134755633; mitochondrial enoyl-[acyl-carrier protein] reductase / trans-2-enoyl-CoA reductase: 134746600.
13. Octanoyl-[acp] + Malonyl-[acyl-carrier protein] => 3-Oxodecanoyl-[acp]. Octanoyl-[acp] + Malonyl-[acyl-carrier protein] <=> 3-Oxodecanoyl-[acp] + CO2 + Acyl-carrier protein (R04960, EC 2.3.1.179, 2.3.1.85). Catalysed by fatty acid synthase, animal type: 134741298, FASN1, 134747784, 134748511, 134749886, 134749887, FASN3, 134755633; 3-oxoacyl-[acyl-carrier-protein] synthase II: 134742391.
14. 3-Oxodecanoyl-[acp] <=> (3R)-3-Hydroxydecanoyl-[acyl-carrier protein]. (3R)-3-Hydroxydecanoyl-[acyl-carrier protein] + NADP+ <=> 3-Oxodecanoyl-[acp] + NADPH (R04534, EC 2.3.1.85). Catalysed by fatty acid synthase, animal type: 134741298, FASN1, 134747784, 134748511, 134749886, 134749887, FASN3, 134755633.
15. (3R)-3-Hydroxydecanoyl-[acyl-carrier protein] <=> trans-Dec-2-enoyl-[acp]. (3R)-3-Hydroxydecanoyl-[acyl-carrier protein] <=> trans-Dec-2-enoyl-[acp] + H2O (R04535, EC 2.3.1.85). Catalysed by fatty acid synthase, animal type: 134741298, FASN1, 134747784, 134748511, 134749886, 134749887, FASN3, 134755633.
16. trans-Dec-2-enoyl-[acp] <=> Decanoyl-[acp]. Decanoyl-[acp] + NADP+ <=> trans-Dec-2-enoyl-[acp] + NADPH + H+ (R04962, EC 2.3.1.85, 1.3.1.-). Catalysed by fatty acid synthase, animal type: 134741298, FASN1, 134747784, 134748511, 134749886, 134749887, FASN3, 134755633; mitochondrial enoyl-[acyl-carrier protein] reductase / trans-2-enoyl-CoA reductase: 134746600.
17. Decanoyl-[acp] + Malonyl-[acyl-carrier protein] => 3-Oxododecanoyl-[acp]. Decanoyl-[acp] + Malonyl-[acyl-carrier protein] <=> 3-Oxododecanoyl-[acp] + CO2 + Acyl-carrier protein (R04963, EC 2.3.1.179, 2.3.1.85). Catalysed by fatty acid synthase, animal type: 134741298, FASN1, 134747784, 134748511, 134749886, 134749887, FASN3, 134755633; 3-oxoacyl-[acyl-carrier-protein] synthase II: 134742391.
18. 3-Oxododecanoyl-[acp] <=> (3R)-3-Hydroxydodecanoyl-[acyl-carrier protein]. (3R)-3-Hydroxydodecanoyl-[acyl-carrier protein] + NADP+ <=> 3-Oxododecanoyl-[acp] + NADPH + H+ (R04964, EC 2.3.1.85). Catalysed by fatty acid synthase, animal type: 134741298, FASN1, 134747784, 134748511, 134749886, 134749887, FASN3, 134755633.
19. (3R)-3-Hydroxydodecanoyl-[acyl-carrier protein] <=> trans-Dodec-2-enoyl-[acp]. (3R)-3-Hydroxydodecanoyl-[acyl-carrier protein] <=> trans-Dodec-2-enoyl-[acp] + H2O (R04965, EC 2.3.1.85). Catalysed by fatty acid synthase, animal type: 134741298, FASN1, 134747784, 134748511, 134749886, 134749887, FASN3, 134755633.
20. trans-Dodec-2-enoyl-[acp] <=> Dodecanoyl-[acyl-carrier protein]. Dodecanoyl-[acyl-carrier protein] + NADP+ <=> trans-Dodec-2-enoyl-[acp] + NADPH + H+ (R04725, EC 2.3.1.85, 1.3.1.-). Catalysed by fatty acid synthase, animal type: 134741298, FASN1, 134747784, 134748511, 134749886, 134749887, FASN3, 134755633; mitochondrial enoyl-[acyl-carrier protein] reductase / trans-2-enoyl-CoA reductase: 134746600.
21. Dodecanoyl-[acyl-carrier protein] + Malonyl-[acyl-carrier protein] => 3-Oxotetradecanoyl-[acp]. Dodecanoyl-[acyl-carrier protein] + Malonyl-[acyl-carrier protein] <=> 3-Oxotetradecanoyl-[acp] + CO2 + Acyl-carrier protein (R04726, EC 2.3.1.179, 2.3.1.85). Catalysed by fatty acid synthase, animal type: 134741298, FASN1, 134747784, 134748511, 134749886, 134749887, FASN3, 134755633; 3-oxoacyl-[acyl-carrier-protein] synthase II: 134742391.
22. 3-Oxotetradecanoyl-[acp] <=> (3R)-3-Hydroxytetradecanoyl-[acyl-carrier protein]. (3R)-3-Hydroxytetradecanoyl-[acyl-carrier protein] + NADP+ <=> 3-Oxotetradecanoyl-[acp] + NADPH + H+ (R04566, EC 2.3.1.85). Catalysed by fatty acid synthase, animal type: 134741298, FASN1, 134747784, 134748511, 134749886, 134749887, FASN3, 134755633.
23. (3R)-3-Hydroxytetradecanoyl-[acyl-carrier protein] <=> trans-Tetradec-2-enoyl-[acp]. (3R)-3-Hydroxytetradecanoyl-[acyl-carrier protein] <=> trans-Tetradec-2-enoyl-[acp] + H2O (R04568, EC 2.3.1.85). Catalysed by fatty acid synthase, animal type: 134741298, FASN1, 134747784, 134748511, 134749886, 134749887, FASN3, 134755633.
24. trans-Tetradec-2-enoyl-[acp] <=> Tetradecanoyl-[acp]. Tetradecanoyl-[acp] + NADP+ <=> trans-Tetradec-2-enoyl-[acp] + NADPH + H+ (R04967, EC 2.3.1.85, 1.3.1.-). Catalysed by fatty acid synthase, animal type: 134741298, FASN1, 134747784, 134748511, 134749886, 134749887, FASN3, 134755633; mitochondrial enoyl-[acyl-carrier protein] reductase / trans-2-enoyl-CoA reductase: 134746600.
25. Tetradecanoyl-[acp] + Malonyl-[acyl-carrier protein] => 3-Oxohexadecanoyl-[acp]. Tetradecanoyl-[acp] + Malonyl-[acyl-carrier protein] <=> 3-Oxohexadecanoyl-[acp] + CO2 + Acyl-carrier protein (R04968, EC 2.3.1.179, 2.3.1.85). Catalysed by fatty acid synthase, animal type: 134741298, FASN1, 134747784, 134748511, 134749886, 134749887, FASN3, 134755633; 3-oxoacyl-[acyl-carrier-protein] synthase II: 134742391.
26. 3-Oxohexadecanoyl-[acp] <=> (3R)-3-Hydroxypalmitoyl-[acyl-carrier protein]. (3R)-3-Hydroxypalmitoyl-[acyl-carrier protein] + NADP+ <=> 3-Oxohexadecanoyl-[acp] + NADPH + H+ (R04543, EC 2.3.1.85). Catalysed by fatty acid synthase, animal type: 134741298, FASN1, 134747784, 134748511, 134749886, 134749887, FASN3, 134755633.
27. (3R)-3-Hydroxypalmitoyl-[acyl-carrier protein] <=> trans-Hexadec-2-enoyl-[acp]. (3R)-3-Hydroxypalmitoyl-[acyl-carrier protein] <=> trans-Hexadec-2-enoyl-[acp] + H2O (R04544, EC 2.3.1.85). Catalysed by fatty acid synthase, animal type: 134741298, FASN1, 134747784, 134748511, 134749886, 134749887, FASN3, 134755633.
28. trans-Hexadec-2-enoyl-[acp] <=> Hexadecanoyl-[acp]. Hexadecanoyl-[acp] + NADP+ <=> trans-Hexadec-2-enoyl-[acp] + NADPH + H+ (R04970, EC 2.3.1.85, 1.3.1.-). Catalysed by fatty acid synthase, animal type: 134741298, FASN1, 134747784, 134748511, 134749886, 134749887, FASN3, 134755633; mitochondrial enoyl-[acyl-carrier protein] reductase / trans-2-enoyl-CoA reductase: 134746600.

Fatty acid biosynthesis, initiation (module M00082, complete in this genome)
1. Acetyl-CoA <=> Malonyl-CoA. ATP + Acetyl-CoA + HCO3- <=> ADP + Orthophosphate + Malonyl-CoA (R00742, EC 6.4.1.2). Catalysed by acetyl-CoA carboxylase / biotin carboxylase 1: ACC (134753616).
2. Malonyl-CoA => Malonyl-[acyl-carrier protein]. Malonyl-CoA + Acyl-carrier protein <=> CoA + Malonyl-[acyl-carrier protein] (R01626, EC 2.3.1.39, 2.3.1.85). Catalysed by [acyl-carrier-protein] S-malonyltransferase: beg (134756091); fatty acid synthase, animal type: 134741298, FASN1, 134747784, 134748511, 134749886, 134749887, FASN3, 134755633.
3. From the substrate of step 1: Acetyl-CoA => Acetyl-[acyl-carrier protein]. Acetyl-CoA + Acyl-carrier protein <=> CoA + Acetyl-[acyl-carrier protein] (R01624, EC 2.3.1.85). Catalysed by fatty acid synthase, animal type: 134741298, FASN1, 134747784, 134748511, 134749886, 134749887, FASN3, 134755633.
4. Acetyl-[acyl-carrier protein] + Malonyl-[acyl-carrier protein] => Acetoacetyl-[acp]. Reaction R04355 (134741298, FASN1, 134747784, 134748511, 134749886, 134749887, FASN3, 134755633, 134742391), as in step 1 of module M00083.

Further reactions
  Hexadecanoic acid => Palmitoyl-CoA. ATP + Hexadecanoic acid + CoA <=> AMP + Palmitoyl-CoA + Diphosphate (R01280, EC 6.2.1.3). Catalysed by long-chain-fatty-acid---CoA ligase: Acsl (134740850), 134746648; long-chain-fatty-acid---CoA ligase: bgm (134755823).
  Acyl-[acyl-carrier protein] + Malonyl-[acyl-carrier protein] => 3-Oxoacyl-[acyl-carrier protein]. Acyl-[acyl-carrier protein] + Malonyl-[acyl-carrier protein] <=> 3-Oxoacyl-[acyl-carrier protein] + CO2 + Acyl-carrier protein (R02768, EC 2.3.1.179). Catalysed by 3-oxoacyl-[acyl-carrier-protein] synthase II: 134742391.
  trans-2,3-Dehydroacyl-[acyl-carrier protein] <=> Acyl-[acyl-carrier protein]. Acyl-[acyl-carrier protein] + NADP+ <=> trans-2,3-Dehydroacyl-[acyl-carrier protein] + NADPH + H+ (R01404, EC 1.3.1.-). Catalysed by fatty acid synthase, animal type: 134741298, FASN1, 134747784, 134748511, 134749886, 134749887, FASN3, 134755633; mitochondrial enoyl-[acyl-carrier protein] reductase / trans-2-enoyl-CoA reductase: 134746600.
  Hexadecanoyl-[acp] + Malonyl-[acyl-carrier protein] => 3-Oxostearoyl-[acp]. Hexadecanoyl-[acp] + Malonyl-[acyl-carrier protein] <=> 3-Oxostearoyl-[acp] + Acyl-carrier protein + CO2 (R07762, EC 2.3.1.179). Catalysed by 3-oxoacyl-[acyl-carrier-protein] synthase II: 134742391.
  Tetradecanoyl-[acp] => Tetradecanoic acid. Tetradecanoyl-[acp] + H2O <=> Acyl-carrier protein + Tetradecanoic acid (R08159, EC 3.1.2.14). Catalysed by fatty acid synthase, animal type: 134741298, FASN1, 134747784, 134748511, 134749886, 134749887, FASN3, 134755633.
  Hexadecanoyl-[acp] => Hexadecanoic acid. Hexadecanoyl-[acp] + H2O <=> Acyl-carrier protein + Hexadecanoic acid (R01706, EC 2.3.1.85). Catalysed by fatty acid synthase, animal type: 134741298, FASN1, 134747784, 134748511, 134749886, 134749887, FASN3, 134755633.
  Malonyl-CoA + Acetyl-CoA => Long-chain fatty acid. Acetyl-CoA + n Malonyl-CoA + 2n NADPH + 2n H+ <=> Long-chain fatty acid + n CO2 + 2n NADP+ + (n+1) CoA + n H2O (R05188, EC 2.3.1.85). Catalysed by fatty acid synthase, animal type: 134741298, FASN1, 134747784, 134748511, 134749886, 134749887, FASN3, 134755633.
  Long-chain fatty acid => Long-chain acyl-CoA. ATP + Long-chain fatty acid + CoA <=> AMP + Diphosphate + Long-chain acyl-CoA (R00390, EC 6.2.1.3). Catalysed by long-chain-fatty-acid---CoA ligase: Acsl, 134746648; long-chain-fatty-acid---CoA ligase: bgm.
  Malonate => Malonyl-CoA. ATP + Malonate + CoA <=> AMP + Diphosphate + Malonyl-CoA (R12300, EC 6.2.1.76, 6.2.1.-). Catalysed by malonyl-CoA/methylmalonyl-CoA synthetase: Acsf3 (134751105).

Other genes on the map
  134753840: estradiol 17-beta-dehydrogenase 8 [K13370; EC 1.1.1.62, 1.1.1.239]

Modules complete in this genome
  beta-Oxidation, acyl-CoA synthesis (M00086)
  Fatty acid biosynthesis, initiation (M00082)
  Fatty acid biosynthesis, elongation (M00083)
